(S)-allantoin degradation in Actinoplanes utahensis

Class: Nitrogen metabolism. Proteins placed by automatic annotation (unreviewed entries).

Sub-pathway: (S)-ureidoglycolate from allantoate (aminidohydrolase route)
Step 1 of 1: allantoicase (EC 3.5.3.4). Genes: alc (MB27_18655, A0A0A6UPB2)
  allantoate + H2O = (S)-ureidoglycolate + urea [RHEA:11016]
